# Multi-process regulation > calcium-dependent signalling > SnRK2-interacting calcium sensor activities > SCS-clade calcium sensor

Organism: Dioscorea dumetorum
Source: MapMan bin assignment (PLAZA 5.0)

Genes assigned to this bin (4):
- DDU776G0010
- DDU002G0556
- DDU469G0219
- DDU689G0238

Identifier: 27.7.3.1
Parent bin: Multi-process regulation > calcium-dependent signalling > SnRK2-interacting calcium sensor activities
